# Protein biosynthesis > organelle machinery > plastidial ribosome > large ribosomal subunit proteome > component psRPL33

Organism: Cardamine hirsuta
Source: MapMan bin assignment (PLAZA 5.0)

Genes assigned to this bin (1):
- CARHR282150

Identifier: 17.7.2.1.28
Parent bin: Protein biosynthesis > organelle machinery > plastidial ribosome > large ribosomal subunit proteome
